# Bacterial chemotaxis - Clostridium cochlearium
KEGG pathway ccoh02030
Organism: Clostridium cochlearium (Prokaryotes > Bacteria > Clostridia > Clostridium)
Projected from a reference pathway through KEGG orthologs, so not all of it need apply to this organism.
Class: Cellular Processes > Cell motility

Chemotaxis is the process by which cells sense chemical gradients in their environment and then move towards more favorable conditions. In chemotaxis, events at the receptors control autophosphorylation of the CheA histidine kinase, and the phosphohistidine is the substrate for the response regulator CheY, which catalyzes the transfer of the phosphoryl group to a conserved aspartate. The resulting CheY-P can interact with the switch mechanism in the motor. This interaction causes a change in behavior, such as in direction or speed of rotation of flagella.

Interactions and regulation (reference wiring, genes placed by orthology)
* Key: -> activation, -| inhibition, => induced expression, =| repressed expression, --- binding, -+- dissociation, ..> indirect effect, -/- lost interaction, ... state change.
* cheA -> cheY1; cheB (phosphorylation)
* cheB -> mcpC_1 group (mcpC_1, tlpA_1, mcpB_1, mcpC_3, mcpB_2) (demethylation, inhibition)
* mcpC_1 group -> the complex of cheW_1/cheW_2 + cheA
* cheY1 ..> the complex of fliN + fliM + fliG
* cheY1 -+- cheC
* cheC --- cheD
* cheD -> mcpC_1 group
* the complex of fliN + fliM + fliG ..> the complex of motA + motB
* cheR -> mcpC_1 group (methylation, inhibition)
* fliN -| cheY1 (dephosphorylation)
* D-Ribose -> rbsB
* D-Galactose -> mglB

Genes
* mcpC_1 (SAMEA4530647_0743): methyl-accepting chemotaxis protein [K03406]
* tlpA_1 (SAMEA4530647_1023): methyl-accepting chemotaxis protein tlpA [K03406]
* mcpB_1 (SAMEA4530647_1337): methyl-accepting chemotaxis protein [K03406]
* mcpC_3 (SAMEA4530647_1471): methyl-accepting chemotaxis protein [K03406]
* mcpB_2 (SAMEA4530647_1612): methyl-accepting chemotaxis protein [K03406]
* rbsB (SAMEA4530647_2017): ribose ABC transporter periplasmic D-ribose-binding protein [K10439]
* mglB (SAMEA4530647_0709): D-galactose-binding periplasmic protein precursor [K10540]
* cheA (SAMEA4530647_1517): chemotaxis protein CheA [K03407; EC 2.7.13.3]
* cheW_1 (SAMEA4530647_1514): chemotaxis protein cheW [K03408]
* cheW_2 (SAMEA4530647_1521): chemotaxis protein CheW [K03408]
* cheY1 (SAMEA4530647_1515): chemotaxis response regulator CheY [K03413]
* cheC (SAMEA4530647_1516): chemotaxis protein CheC [K03410]
* cheB (SAMEA4530647_1519): protein-glutamate methylesterase CheB [K03412; EC 3.1.1.61, 3.5.1.44]
* cheD (SAMEA4530647_1520): chemoreceptor glutamine deamidase CheD [K03411; EC 3.5.1.44]
* cheR (SAMEA4530647_1518): chemotaxis protein CheR [K00575; EC 2.1.1.80]
* fliG (SAMEA4530647_1441): flagellar motor switch protein G [K02410]
* fliM (SAMEA4530647_1513): flagellar motor switch protein fliM [K02416]
* fliN (SAMEA4530647_1512): flagellar motor switch protein [K02417]
* motA (SAMEA4530647_1433): chemotaxis protein MotA [K02556]
* motB (SAMEA4530647_1432): chemotaxis protein MotB [K02557]
